Pantothenate/CoA biosynthesis in Aureliella helgolandensis Q31a

Genome GCF_007752135.1 (Planctomycetota); 8 of 13 orthologous groups present.

- PanB, Ketopantoate hydroxymethyltransferase (COG0413; EC 2.1.2.11): Q31a_RS12630 (WP_145078100.1, 304 aa), Q31a_RS29195 (WP_145086288.1, 266 aa)
  (6R)-5,10-methylene-5,6,7,8-tetrahydrofolate + 3-methyl-2-oxobutanoate + H2O = 2-dehydropantoate + (6S)-5,6,7,8-tetrahydrofolate
- PanE, Ketopantoate reductase (COG1893; EC 1.1.1.169): Q31a_RS06675 (WP_145075788.1, 319 aa)
  (R)-pantoate + NADP(+) = 2-dehydropantoate + NADPH + H(+)
- PanD, Aspartate 1-decarboxylase (COG0853; EC 4.1.1.11): Q31a_RS21030 (WP_145082263.1, 138 aa)
  L-aspartate + H(+) = beta-alanine + CO2
- GadA, Aspartate 1-decarboxylase (COG0076; EC 4.1.1.11): Q31a_RS01135 (WP_145072754.1, 515 aa), Q31a_RS10830 (WP_145077438.1, 468 aa), Q31a_RS16085 (WP_145079920.1, 465 aa)
  L-aspartate + H(+) = beta-alanine + CO2
- PanC, Pantothenate synthetase (pantoate--beta-alanine ligase, AMP-forming) (COG0414; EC 6.3.2.1): Q31a_RS01400 (WP_145072888.1, 281 aa)
  (R)-pantoate + beta-alanine + ATP = (R)-pantothenate + AMP + diphosphate + H(+)
- CoaBC, Phosphopantothenoylcysteine synthetase (COG0452; EC 4.1.1.36;EC 6.3.2.5): Q31a_RS04350 (WP_145074527.1, 211 aa), Q31a_RS04365 (WP_145074535.1, 179 aa)
  N-[(R)-4-phosphopantothenoyl]-L-cysteine + H(+) = (R)-4'-phosphopantetheine + CO2; (R)-4'-phosphopantothenate + L-cysteine + CTP = N-[(R)-4-phosphopantothenoyl]-L-cysteine + CMP + diphosphate + H(+)
- CoaD, Phosphopantetheine adenylyltransferase (COG0669; EC 2.7.7.3): Q31a_RS22405 (WP_145082764.1, 173 aa)
  (R)-4'-phosphopantetheine + ATP + H(+) = 3'-dephospho-CoA + diphosphate
- CoaE, Dephospho-CoA kinase (COG0237; EC 2.7.1.24): Q31a_RS11820 (WP_197356744.1, 214 aa)
  3'-dephospho-CoA + ATP = ADP + CoA + H(+)
Not found in this genome: aPPS (COG1701), CoaA (COG1072), PanK (COG5146), PoK (COG1829), CAB4 (COG1019)
